MapMan bin: Secondary metabolism > phenolics > flavonoid biosynthesis > flavonol glycosides > flavonol-3-O-rhamnosyltransferase
Species: Eucalyptus grandis
Database: MapMan bin assignment (PLAZA 5.0)
Identifier: 9.2.2.7.2
Parent bin: Secondary metabolism > phenolics > flavonoid biosynthesis > flavonol glycosides

Genes assigned to this bin (19):
Eucgr.C01022 Eucgr.C01063 Eucgr.E02976 Eucgr.I02607 Eucgr.L02520 LOC104431038 LOC104438756 LOC104439010 LOC104439011 LOC104439060 LOC104439063 LOC104439078 LOC104442670 LOC104444831 LOC104445141 LOC104447018 LOC104450361 LOC104451762 LOC104451782
